KDO(2)-lipid A biosynthesis in Pseudazoarcus pumilus

Class: Glycolipid biosynthesis. Proteins placed by automatic annotation (unreviewed entries).

Other members. Genes: acpP (C0099_05110, A0A2I6S543)
